Tetrahydrofolate biosynthesis in Thermochaetoides thermophila DSM 1495

Class: Cofactor biosynthesis. Proteins placed by automatic annotation (unreviewed entries).

Sub-pathway: 4-aminobenzoate from chorismate
Step 1 of 2: aminodeoxychorismate synthase (EC 2.6.1.85). Genes: CTHT_0028190 (G0S7H8)
  chorismate + L-glutamine = 4-amino-4-deoxychorismate + L-glutamate [RHEA:11672]

Sub-pathway: 7,8-dihydrofolate from 2-amino-4-hydroxy-6-hydroxymethyl-7,8-dihydropteridine diphosphate and 4-aminobenzoate
Step 1 of 2: dihydropteroate synthase (EC 2.5.1.15); 2-amino-4-hydroxy-6-hydroxymethyldihydropteridine diphosphokinase (EC 2.7.6.3); dihydroneopterin aldolase (EC 4.1.2.25). Genes: CTHT_0038640 (G0S8M7)
  (7,8-dihydropterin-6-yl)methyl diphosphate + 4-aminobenzoate = 7,8-dihydropteroate + diphosphate [RHEA:19949]
  6-hydroxymethyl-7,8-dihydropterin + ATP = (7,8-dihydropterin-6-yl)methyl diphosphate + AMP + H(+) [RHEA:11412]
  7,8-dihydroneopterin = 6-hydroxymethyl-7,8-dihydropterin + glycolaldehyde [RHEA:10540]

Not placed at a step:
Other members. Genes: CTHT_0025130 (G0S5Q8)
